Organism: Brassica oleracea
Source: MapMan bin assignment (PLAZA 5.0)

Genes assigned to this bin (8):
BolC1t03443H, BolSC28t60416H, BolC5t30954H, BolSC28t60383H, BolC1t03458H, BolC1t03452H, BolSC28t60306H, BolSC28t60363H

MapMan bin: Cellular respiration > oxidative phosphorylation > cytochrome c > CCM cytochrome c maturation system (system I) > apocytochrome-heme assembly complex > component CcmFn
Identifier: 2.4.4.2.3.2
Parent bin: Cellular respiration > oxidative phosphorylation > cytochrome c > CCM cytochrome c maturation system (system I) > apocytochrome-heme assembly complex
